Sulfur metabolism - Streptomyces qinzhouensis
KEGG pathway sqz00920
Organism: Streptomyces qinzhouensis (Prokaryotes > Bacteria > Actinomycetota > Streptomyces)
Projected from a reference pathway through KEGG orthologs, so not all of it need apply to this organism.
Class: Metabolism > Energy metabolism

[Assimilatory sulfate reduction, sulfate => H2S (module M00176, complete in this genome)]
1) Sulfate <=> Adenylyl sulfate. ATP + Sulfate <=> Diphosphate + Adenylyl sulfate (R00529, EC 2.7.7.4). Catalysed by sulfate adenylyltransferase subunit 1: FQU76_27240; sulfate adenylyltransferase subunit 2: cysD (FQU76_27245).
2) Adenylyl sulfate => 3'-Phosphoadenylyl sulfate. ATP + Adenylyl sulfate <=> ADP + 3'-Phosphoadenylyl sulfate (R00509, EC 2.7.1.25). Catalysed by adenylylsulfate kinase: cysC (FQU76_27250).
3) 3'-Phosphoadenylyl sulfate => Sulfite. Thioredoxin + 3'-Phosphoadenylyl sulfate <=> Thioredoxin disulfide + Sulfite + Adenosine 3',5'-bisphosphate (R02021, EC 1.8.4.8). Catalysed by phosphoadenosine phosphosulfate reductase: FQU76_27255.
4) Sulfite <=> Hydrogen sulfide. Hydrogen sulfide + 6 Oxidized ferredoxin + 3 H2O <=> Sulfite + 6 Reduced ferredoxin + 6 H+ (R00859, EC 1.8.7.1). Catalysed by sulfite reductase (ferredoxin): FQU76_27265.

[Further reactions]
* O-Succinyl-L-homoserine + Hydrogen sulfide => Succinate + L-Homocysteine. O-Succinyl-L-homoserine + Hydrogen sulfide <=> L-Homocysteine + Succinate (R01288, EC 2.5.1.48). Catalysed by cystathionine gamma-synthase: FQU76_21800.
* Thiosulfate => Sulfite. Thiosulfate + Cyanide ion <=> Sulfite + Thiocyanate (R01931, EC 2.8.1.1). Catalysed by thiosulfate/3-mercaptopyruvate sulfurtransferase: FQU76_14895, FQU76_26065.
* L-Homoserine => O-Succinyl-L-homoserine. Succinyl-CoA + L-Homoserine <=> CoA + O-Succinyl-L-homoserine (R01777, EC 2.3.1.46). Catalysed by homoserine O-acetyltransferase/O-succinyltransferase: FQU76_31720.
* Alkanesulfonate => Sulfite. Alkanesulfonate + Reduced FMN + Oxygen <=> Aldehyde + FMN + Sulfite + H2O (R07210, EC 1.14.14.5). Catalysed by FMN reductase: FQU76_02440.
* Methanesulfonic acid => Sulfite. Methanesulfonic acid + Reduced FMN + Oxygen <=> FMN + Sulfite + H2O + Formaldehyde (R10206, EC 1.14.14.34, 1.14.14.5). Catalysed by FMN reductase: FQU76_02440.

[Other genes on the map]
* FQU76_27235: aliphatic sulfonate ABC transporter substrate-binding protein [K15553]
* FQU76_30505: aliphatic sulfonate ABC transporter substrate-binding protein [K15553]
* FQU76_27225: ABC transporter permease [K15554]
* FQU76_30495: ABC transporter permease [K15554]
* FQU76_27230: ABC transporter ATP-binding protein [K15555; EC 7.6.2.14]
* FQU76_30500: ABC transporter ATP-binding protein [K15555; EC 7.6.2.14]

[Modules complete in this genome]
* Assimilatory sulfate reduction, sulfate => H2S (M00176)
